A KEGG organism pathway
Organism: Methanosarcina mazei C16 (Prokaryotes > Archaea > Methanobacteriota > Methanosarcina)
Genes are placed on KEGG's reference pathway by orthology. The organism may not use every step.

## Reactions
* Benzoyl phosphate => Benzoate. Benzoyl phosphate + H2O <=> Benzoate + Orthophosphate (R01421, EC 3.6.1.7). Catalysed by acylphosphatase: MSMAC_1175.
* Phenol => 4-Hydroxybenzoate. 4-Hydroxybenzoate <=> Phenol + CO2 (R01238, EC 4.1.1.61). Catalysed by flavin prenyltransferase: MSMAC_1622.

Name of this pathway: Aminobenzoate degradation - Methanosarcina mazei C16
KEGG pathway mmac00627
Class: Metabolism > Xenobiotics biodegradation and metabolism
